Glycine biosynthesis in Acinetobacter larvae

Class: Amino-acid biosynthesis. Proteins placed by automatic annotation (unreviewed entries).

Sub-pathway: glycine from L-serine
Step 1 of 1: glycine hydroxymethyltransferase (EC 2.1.2.1). Genes: glyA (BFG52_04300, A0A1B2LY07)
  (6R)-5,10-methylene-5,6,7,8-tetrahydrofolate + glycine + H2O = (6S)-5,6,7,8-tetrahydrofolate + L-serine [RHEA:15481]
